Organism: Cellulomonas denverensis. Proteins placed by automatic annotation (unreviewed entries).

Sub-pathway: AMP from IMP
Step 1 of 2: adenylosuccinate synthase (EC 6.3.4.4). Genes: purA (HGA03_10140, A0A7X6QZC5)
  IMP + L-aspartate + GTP = N(6)-(1,2-dicarboxyethyl)-AMP + GDP + phosphate + 2 H(+) [RHEA:15753]
Step 2 of 2: adenylosuccinate lyase (EC 4.3.2.2). Genes: purB (HGA03_18145, A0A7X6KYM0)
  (2S)-2-[5-amino-1-(5-phospho-beta-D-ribosyl)imidazole-4-carboxamido]succinate = 5-amino-1-(5-phospho-beta-D-ribosyl)imidazole-4-carboxamide + fumarate [RHEA:23920]
  N(6)-(1,2-dicarboxyethyl)-AMP = fumarate + AMP [RHEA:16853]

Pathway: AMP biosynthesis via de novo pathway (purine metabolism) in Cellulomonas denverensis.
